MapMan bin: Lipid metabolism > glycerolipid biosynthesis > phosphatidylethanolamine > mitochondrial phosphatidylserine decarboxylation pathway > phosphatidylserine decarboxylase
Species: Carpinus fangiana
Database: MapMan bin assignment (PLAZA 5.0)
Identifier: 5.2.4.3.3
Parent bin: Lipid metabolism > glycerolipid biosynthesis > phosphatidylethanolamine > mitochondrial phosphatidylserine decarboxylation pathway

Genes assigned to this bin (1):
- Cfa023268
